Pathway: Wnt signaling pathway - Phyllopteryx taeniolatus (common seadragon)
KEGG pathway ptao04310
Organism: Phyllopteryx taeniolatus (common seadragon) (Eukaryotes > Animals > Fishes > other Teleostei)
Projected from a reference pathway through KEGG orthologs, so not all of it need apply to this organism.
Class: Environmental Information Processing > Signal transduction

Wnt proteins are secreted morphogens that are required for basic developmental processes, such as cell-fate specification, progenitor-cell proliferation and the control of asymmetric cell division, in many different species and organs. There are at least three different Wnt pathways: the canonical pathway, the planar cell polarity (PCP) pathway and the Wnt/Ca2+ pathway. In the canonical Wnt pathway, the major effect of Wnt ligand binding to its receptor is the stabilization of cytoplasmic beta-catenin through inhibition of the bea-catenin degradation complex. Beta-catenin is then free to enter the nucleus and activate Wnt-regulated genes through its interaction with TCF (T-cell factor) family transcription factors and concomitant recruitment of coactivators. Planar cell polarity (PCP) signaling leads to the activation of the small GTPases RHOA (RAS homologue gene-family member A) and RAC1, which activate the stress kinase JNK (Jun N-terminal kinase) and ROCK (RHO-associated coiled-coil-containing protein kinase 1) and leads to remodelling of the cytoskeleton and changes in cell adhesion and motility. WNT-Ca2+ signalling is mediated through G proteins and phospholipases and leads to transient increases in cytoplasmic free calcium that subsequently activate the kinase PKC (protein kinase C) and CAMKII (calcium calmodulin mediated kinase II) and the phosphatase calcineurin.

Interactions and regulation (reference wiring, genes placed by orthology):
- rspo1/rspo2/rspo3 is linked to lgr4/lgr6 (relation type not given).
- rspo1/rspo2/rspo3 inhibits 133466845 [RNF43] and znrf3.
- znrf3 inhibits fzd2 group (fzd2, fzd3a, fzd4, fzd8a, fzd5, fzd10, fzd9b, 133474294 [FZD3], 133488991 [FZD5_8], 133479470 [FZD6], 133484297 [FZD1_7], 133486822 [FZD1_7]).
- fzd2 group acts indirectly on dvl2 group (dvl2, 133478066 [DVL], 133482392 [DVL], 133488496 [DVL]).
- dvl2 group inhibits gsk3ba.
- dvl2 group binds csnk2a2b group (csnk2a2b, csnk2a4, csnk2b, 133473227 [CSNK2A], 133479407 [CSNK2A]).
- gsk3ba binds gbp.
- gsk3ba inhibits ctnnb1/133470771 [CTNNB1] by phosphorylation.
- gbp binds dvl2 group.
- ctnnb1/133470771 [CTNNB1] activates tcf7 group (tcf7, tcf7l1b, tcf7l2, lef1, 133471053 [TCF7], 133471449 [TCF7], 133489017 [TCF7], 133489903 [TCF7L1]).
- tcf7 group induces expression of myca, june/jun/133488582 [JUN], ccndx/ccnd2a/133471835 [CCND2] and ppardb.
- 133466845 [RNF43] inhibits fzd2 group.
- 133476906 [PORCN]/133486495 [PORCN] activates wnt2 group (wnt2, wnt2ba, wnt3, wnt3a, wnt4b, wnt4, wnt5b, wnt5a, wnt6b, wnt7ba, wnt7bb, wnt7ab, wnt8b, wnt9b, wnt9a, wnt10b, wnt10a, wnt11, wnt16, wnt1, 133478091 [WNT2], 133484729 [WNT8], 133484733 [WNT8]).
- wnt2 group activates fzd2 group and lrp6.
- lrp6 binds fzd2 group.
- dand5 inhibits wnt2 group.
- notum1a/notum2 inhibits wnt2 group.
- serpinf1 inhibits lrp6.
- sfrp1a group (sfrp1a, sfrp2, sfrp2l, frzb, sfrp5) inhibits wnt2 group and fzd2 group.
- cxxc4/133472964 [IDAX] inhibits dvl2 group.
- prkacaa group (prkacaa, prkacab, prkacba, prkacbb) binds psen1.
- prkacaa group inhibits gsk3ba.
- prkacaa group phosphorylates ctnnb1/133470771 [CTNNB1].
- psen1 activates ctnnb1/133470771 [CTNNB1].
- csnk1a1 binds axin1 group (axin1, axin2, 133476750 [AXIN1], 133476538 [AXIN2]) and ctnnb1/133470771 [CTNNB1].
- axin1 group binds csnk1e/133465630 [CSNK1E], dvl2 group, gsk3ba, apc2/apc and ctnnb1/133470771 [CTNNB1].
- apc2/apc binds ctnnb1/133470771 [CTNNB1] and dvl2 group.
- 133469233 [LZTS2]/133486209 [LZTS2] inhibits ctnnb1/133470771 [CTNNB1].
- map3k7 phosphorylates nlk1/nlk2.
- nlk1/nlk2 inhibits tcf7 group by phosphorylation.
- sirt1 inhibits ctnnb1/133470771 [CTNNB1].
- chd8 inhibits ctnnb1/133470771 [CTNNB1].
- ruvbl1 binds tcf7 group and ctnnb1/133470771 [CTNNB1].
- smad10a/smad4a/133475289 [SMAD4] activates tcf7 group.
- ep300b group (ep300b, crebbpb, ep300a, crebbpa) binds tcf7 group.
- dkk2/133472442 [DKK1_2_4]/133486024 [DKK1_2_4] inhibits lrp6.
- bambia activates lrp6 and fzd2 group by binding.
- bambia activates dvl2 group.
- apcdd1l/133488727 [APCDD1] inhibits wnt2 group and lrp6.
- nkd1/nkd2b activates dvl2 group.
- nkd1/nkd2b inhibits dvl2 group.
- dvl2 group acts indirectly on 133466372 [RAC1] group (133466372 [RAC1], 133469308 [RAC1], 133476693 [RAC2], 133469626 [RAC3]).
- dvl2 group binds vangl2/133484008 [VANGL]/133486372 [VANGL] and prickle1b group (prickle1b, prickle3, prickle1a, prickle2b, 133480607 [PRICKLE]).
- prickle1b group binds vangl2/133484008 [VANGL]/133486372 [VANGL].
- 133466372 [RAC1] group activates mapk8b group (mapk8b, mapk9, mapk8a, mapk10).
- senp2 inhibits dvl2 group.
- tp53/133468655 [TP53] acts indirectly on siah1.
- siah1 binds cacybp and ctnnb1/133470771 [CTNNB1].
- cacybp binds skp1.
- skp1 binds tbl1x/tbl1xr1b.
- tbl1x/tbl1xr1b binds apc2/apc.
- tbl1x/tbl1xr1b ubiquitinates ctnnb1/133470771 [CTNNB1].
- apc2/apc binds skp1.
- fbxw11a ubiquitinates ctnnb1/133470771 [CTNNB1].
- fbxw11a binds skp1.
- skp1 binds 133470271 [CUL1].
- 133470271 [CUL1] binds rbx1.
- ctnnbip1 inhibits ctnnb1/133470771 [CTNNB1].
- 133470425 [SOX17] inhibits tcf7 group.
- 133469753 [CTBP] group (133469753 [CTBP], 133484613 [CTBP], 133485007 [CTBP], 133486090 [CTBP]) inhibits tcf7 group.
- tle3b group (tle3b, tle3a, tle2a, tle2b, 133475068 [GRO], 133475290 [GRO]) inhibits tcf7 group.
- ctnnd2a/ctnnd2b inhibits tcf7 group.
- rhoab group (rhoab, 133478102 [RHOA], 133483373 [RHOA], 133484190 [RHOA], 133486779 [RHOA]) acts indirectly on mapk8b group.
- rhoab group dissociates from daam2/133468104 [DAAM].
- rhoab group activates rock2a/133468003 [ROCK2].
- daam2/133468104 [DAAM] binds dvl2 group.
- wnt11 activates fzd2 group.
- fzd2 group binds gpc4, ror1/ror2 and ryk.
- invs binds dvl2 group.
- wnt5b/wnt5a activates fzd2 group.
- fzd2 group acts indirectly on plcb1l group (plcb1l, plcb3, plcb1, plcb2, 133468257 [PLCB]).
- plcb1l group is linked to camk2a group (camk2a, camk2b1, camk2d2, camk2b2, 133469674 [CAMK2], 133485664 [CAMK2]), ppp3cca group (ppp3cca, ppp3r1b, 133465017 [PPP3C], 133467303 [PPP3C], 133472445 [PPP3C], 133484850 [PPP3C], 133485508 [PPP3R]) and prkcab group (prkcab, prkcbb, prkcg, 133477529 [PRKCA], 133477257 [PRKCB]) via Calcium cation.
- ppp3cca group dephosphorylates nfatc1 group (nfatc1, nfatc2a, nfatc3a, nfatc4, 133480004 [NFATC1], 133483843 [NFATC2]).

Genes:
- 133465017: serine/threonine-protein phosphatase 2B catalytic subunit gamma isoform-like isoform X1 [K04348; EC 3.1.3.16]
- ror2 (133465076): tyrosine-protein kinase transmembrane receptor ROR2 isoform X1 [K05123; EC 2.7.10.1]
- june (133465148): junE proto-oncogene, AP-1 transcription factor subunit [K04448]
- 133465630: casein kinase I isoform X1 [K08960; EC 2.7.11.1]
- fzd2 (133465681): frizzled-2 [K02235]
- prkacaa (133465732): protein kinase, cAMP-dependent, catalytic, alpha, genome duplicate a isoform X1 [K04345; EC 2.7.11.11]
- ep300b (133465736): histone acetyltransferase p300 isoform X1 [K04498; EC 2.3.1.48]
- rbx1 (133465743): E3 ubiquitin-protein ligase RBX1 [K03868; EC 2.3.2.32]
- nlk1 (133466032): nemo-like kinase, type 1 [K04468; EC 2.7.11.24]
- crebbpb (133466127): CREB binding protein b isoform X1 [K04498; EC 2.3.1.48]
- notum1a (133466201): palmitoleoyl-protein carboxylesterase notum1a [K19882; EC 3.1.1.98]
- prkcab (133466213): protein kinase C alpha type isoform X1 [K02677; EC 2.7.11.13]
- axin2 (133466219): axin-2 isoform X1 [K04385]
- prkcbb (133466239): protein kinase C beta type isoform X1 [K19662; EC 2.7.11.13]
- 133466372: ras-related C3 botulinum toxin substrate 1-like [K04392]
- wnt9b (133466402): protein Wnt-9b [K01064]
- axin1 (133466539): axin-1 isoform X1 [K02157]
- ccndx (133466608): cyclin Dx [K10151]
- serpinf1 (133466758): pigment epithelium-derived factor isoform X1 [K19614]
- 133466845: E3 ubiquitin-protein ligase RNF43 isoform X1 [K15694; EC 2.3.2.27]
- camk2a (133467043): calcium/calmodulin-dependent protein kinase type II subunit alpha isoform X1 [K04515; EC 2.7.11.17]
- skp1 (133467195): S-phase kinase-associated protein 1 [K03094]
- 133467303: protein phosphatase 3 catalytic subunit alpha-like isoform X1 [K04348; EC 3.1.3.16]
- wnt11 (133467559): protein Wnt-11 [K01384]
- tcf7 (133467680): transcription factor 7 isoform X1 [K02620]
- 133468003: rho-associated protein kinase 2-like isoform X1 [K17388; EC 2.7.11.39]
- map3k7 (133468076): mitogen-activated protein kinase kinase kinase 7 isoform X1 [K04427; EC 2.7.11.25]
- 133468104: disheveled-associated activator of morphogenesis 1-like isoform X1 [K04512]
- plcb1l (133468256): 1-phosphatidylinositol 4,5-bisphosphate phosphodiesterase beta-1 [K05858; EC 3.1.4.11]
- 133468257: 1-phosphatidylinositol 4,5-bisphosphate phosphodiesterase beta-4-like isoform X1 [K05858; EC 3.1.4.11]
- fzd3a (133468634): frizzled-3a isoform X1 [K02329]
- 133468655: tumor protein p53 [K04451]
- csnk1e (133468873): casein kinase I isoform X1 [K08960; EC 2.7.11.1]
- tcf7l2 (133468900): transcription factor 7-like 2 isoform X1 [K04491]
- mapk8b (133469052): mitogen-activated protein kinase 8 isoform X1 [K04440; EC 2.7.11.24]
- wnt3 (133469114): proto-oncogene Wnt-3 [K00312]
- ep300a (133469118): histone acetyltransferase p300 isoform X1 [K04498; EC 2.3.1.48]
- 133469233: leucine zipper putative tumor suppressor 2 [K26471]
- 133469308: ras-related C3 botulinum toxin substrate 1 [K04392]
- cby1 (133469575): protein chibby homolog 1 [K23402]
- 133469626: Ras-related C3 botulinum toxin substrate 3 [K07861]
- 133469674: calcium/calmodulin-dependent protein kinase type II subunit gamma isoform X1 [K04515; EC 2.7.11.17]
- 133469753: uncharacterized protein LOC133469753 isoform X1 [K04496; EC 1.1.1.428]
- myca (133469959): transcriptional regulator Myc-A [K04377]
- ctnnd2a (133469969): catenin delta-2 [K23491]
- 133470271: cullin-1 [K03347]
- bambia (133470398): BMP and activin membrane-bound inhibitor (Xenopus laevis) homolog a isoform X1 [K10162]
- fzd8a (133470418): frizzled-8a isoform X1 [K02375]
- 133470425: transcription factor SOX17 (SOX group F) [K04495]
- lgr4 (133470434): leucine-rich repeat-containing G-protein coupled receptor 4 isoform X1 [K04309]
- csnk2b (133470632): casein kinase II subunit beta [K03115]
- nfatc1 (133470717): nuclear factor of activated T-cells, cytoplasmic 1 isoform X1 [K04446]
- 133470771: catenin beta 1 [K02105]
- 133470963: mothers against decapentaplegic homolog 3 [K23605]
- 133471009: CCN family member 4-like [K22471]
- smad10a (133471023): mothers against decapentaplegic homolog 4 isoform X1 [K04501]
- 133471053: transcription factor 7 [K02620]
- tle3b (133471095): transducin-like enhancer protein 3-B isoform X1 [K04497]
- 133471449: transcription factor 7 [K02620]
- 133471835: G1/S-specific cyclin-D2 [K10151]
- prickle1b (133471928): prickle-like protein 1b isoform X1 [K04511]
- lrp6 (133472165): low-density lipoprotein receptor-related protein 6 isoform X1 [K03068]
- wnt16 (133472192): protein Wnt-16 [K01558]
- wnt7ba (133472214): protein Wnt-7b [K00572]
- wnt5b (133472303): protein Wnt-5b isoform X1 [K00444]
- tp53 (133472385): cellular tumor antigen p53 [K04451]
- 133472442: dickkopf 1/2/4 [K02165]
- 133472445: protein phosphatase 3 catalytic subunit alpha isoform X1 [K04348; EC 3.1.3.16]
- dvl2 (133472772): segment polarity protein dishevelled homolog DVL-2 isoform X1 [K02353]
- plcb3 (133472875): 1-phosphatidylinositol 4,5-bisphosphate phosphodiesterase beta-3 isoform X1 [K05858; EC 3.1.4.11]
- 133472964: Dvl-binding protein IDAX [K03344]
- 133473227: casein kinase II subunit alpha'-like isoform X1 [K03097; EC 2.7.11.1]
- nkd1 (133474158): protein naked cuticle homolog 1 [K03213]
- nfatc3a (133474265): nuclear factor of activated T-cells, cytoplasmic 3 isoform X1 [K17333]
- 133474294: frizzled 3 [K02329]
- ppp3cca (133474756): protein phosphatase 3, catalytic subunit, gamma isozyme, a isoform X1 [K04348; EC 3.1.3.16]
- sfrp1a (133474760): secreted frizzled-related protein 1a [K02166]
- 133475068: transducin-like enhancer protein 4 isoform X1 [K04497]
- 133475289: mothers against decapentaplegic homolog 4 [K04501]
- 133475290: transducin-like enhancer protein 1 isoform X1 [K04497]
- tcf7l1b (133475547): transcription factor 7-like 1-B isoform X1 [K04490]
- fzd10 (133475638): frizzled-10 [K02842]
- znrf3 (133475732): E3 ubiquitin-protein ligase znrf3 isoform X1 [K16273; EC 2.3.2.27]
- camk2b1 (133475751): calcium/calmodulin-dependent protein kinase (CaM kinase) II beta 1 isoform X1 [K04515; EC 2.7.11.17]
- crebbpa (133476285): CREB-binding protein isoform X1 [K04498; EC 2.3.1.48]
- prkacab (133476315): cAMP-dependent protein kinase catalytic subunit alpha isoform X1 [K04345; EC 2.7.11.11]
- 133476538: axin 2 [K04385]
- ppp3r1b (133476565): calcineurin subunit B type 1b isoform X1 [K06268]
- 133476693: Ras-related C3 botulinum toxin substrate 2 [K07860]
- sfrp2 (133476724): secreted frizzled-related protein 2 [K02176]
- prickle3 (133476740): prickle-like protein 2 isoform X1 [K04511]
- 133476750: axin 1 [K02157]
- cxxc4 (133476829): CXXC-type zinc finger protein 4 [K03344]
- dkk2 (133476846): dickkopf-related protein 2 isoform X1 [K02165]
- lef1 (133476854): lymphoid enhancer-binding factor 1 isoform X1 [K04492]
- 133476906: protein-serine O-palmitoleoyltransferase porcupine-like isoform X1 [K00181; EC 2.3.1.250]
- camk2d2 (133477044): calcium/calmodulin-dependent protein kinase type II delta 2 chain isoform X1 [K04515; EC 2.7.11.17]
- 133477257: protein kinase C beta type-like isoform X1 [K19662; EC 2.7.11.13]
- notum2 (133477326): carboxylesterase notum2 [K19882; EC 3.1.1.98]
- dand5 (133477478): DAN domain family member 5 [K01645]
- 133477529: protein kinase C alpha type-like isoform X1 [K02677; EC 2.7.11.13]
- csnk2a2b (133477881): casein kinase II subunit alpha' isoform X1 [K03097; EC 2.7.11.1]
- wnt7bb (133478062): protein Wnt-7b isoform X1 [K00572]
- 133478066: segment polarity protein dishevelled [K02353]
- 133478091: wingless-type MMTV integration site family, member 2 [K00182]
- 133478102: rho-related GTP-binding protein RhoA-D-like [K04513]
- prickle1a (133478116): prickle-like protein 1a [K04511]
- wnt2 (133478144): protein Wnt-2 isoform X1 [K00182]
- wnt10b (133478389): protein Wnt-10b [K01357]
- wnt1 (133478397): protein Wnt-1 [K03209]
- smad3b (133478470): mothers against decapentaplegic homolog 3b isoform X1 [K23605]
- tle3a (133478476): transducin-like enhancer protein 3-A [K04497]
- siah1 (133478636): E3 ubiquitin-protein ligase Siah1 [K04506; EC 2.3.2.27]
- ccnd2a (133478671): G1/S-specific cyclin-D2a isoform X1 [K10151]
- invs (133478992): inversin isoform X1 [K19626]
- rspo1 (133479049): R-spondin-1 [K19471]
- gbp (133479228): glycogen synthase kinase binding protein [K03096]
- 133479407: casein kinase II subunit alpha-like [K03097; EC 2.7.11.1]
- ctnnb1 (133479454): catenin beta-1 [K02105]
- 133479470: frizzled 6 [K02376]
- wnt4b (133479496): wingless-type MMTV integration site family, member 4b isoform X1 [K00408]
- 133480004: nuclear factor of activated T-cells, cytoplasmic 1 [K04446]
- nkd2b (133480008): protein naked cuticle homolog 2-like [K03213]
- rspo3 (133480026): R-spondin-3 [K23098]
- prkcg (133480082): protein kinase C gamma type isoform X1 [K19663; EC 2.7.11.13]
- rspo2 (133480115): R-spondin-2 [K23097]
- ror1 (133480535): inactive tyrosine-protein kinase transmembrane receptor ROR1 isoform X1 [K05122; EC 2.7.10.1]
- 133480607: prickle [K04511]
- jun (133481114): transcription factor AP-1 [K04448]
- ryk (133481140): tyrosine-protein kinase RYK isoform X1 [K05128; EC 2.7.10.1]
- rhoab (133481178): rho-related GTP-binding protein RhoA-B [K04513]
- apc2 (133481257): adenomatous polyposis coli protein 2 [K02085]
- tle2a (133481401): transducin-like enhancer protein 2a isoform X1 [K04497]
- tle2b (133481402): transducin-like enhancer protein 4 isoform X1 [K04497]
- prkacba (133481437): protein kinase, cAMP-dependent, catalytic, beta a isoform X1 [K04345; EC 2.7.11.11]
- nlk2 (133481781): serine/threonine-protein kinase NLK isoform X1 [K04468; EC 2.7.11.24]
- ctnnbip1 (133482037): beta-catenin-interacting protein 1 [K04493]
- 133482392: segment polarity protein dishevelled [K02353]
- fzd4 (133482496): frizzled-4 [K02354]
- sfrp2l (133482579): secreted frizzled-related protein 2-like [K02176]
- fzd9b (133482589): frizzled-9b [K02842]
- wnt2ba (133483335): wingless-type MMTV integration site family, member 2Ba [K00182]
- 133483373: rho-related GTP-binding protein RhoA-B [K04513]
- prickle2b (133483692): prickle-like protein 2b isoform X1 [K04511]
- csnk2a4 (133483771): casein kinase II subunit alpha isoform X1 [K03097; EC 2.7.11.1]
- 133483843: nuclear factor of activated T-cells, cytoplasmic 2 [K17332]
- ruvbl1 (133483851): ruvB-like 1 [K04499; EC 5.6.2.4]
- wnt4 (133483964): protein Wnt-4a [K00408]
- 133484008: vang-like [K04510]
- apcdd1l (133484092): protein APCDD1-like [K25812]
- 133484190: rho-related GTP-binding protein RhoA-D [K04513]
- 133484297: frizzled 1/7 [K02432]
- mapk9 (133484364): mitogen-activated protein kinase 9 [K04440; EC 2.7.11.24]
- fbxw11a (133484532): F-box and WD repeat domain-containing 11-A isoform X1 [K03362]
- 133484613: uncharacterized protein LOC133484613 isoform X1 [K04496; EC 1.1.1.428]
- gpc4 (133484698): glypican-4 [K08110]
- 133484729: wingless-type MMTV integration site family, member 8 [K00714]
- 133484733: wingless-type MMTV integration site family, member 8 [K00714]
- 133484850: protein phosphatase 3 catalytic subunit alpha-like isoform X1 [K04348; EC 3.1.3.16]
- 133485007: C-terminal-binding protein 1-like isoform X1 [K04496; EC 1.1.1.428]
- csnk1a1 (133485073): casein kinase I isoform X1 [K08957; EC 2.7.11.1]
- sirt1 (133485340): NAD-dependent protein deacetylase sirtuin-1 [K11411; EC 2.3.1.286]
- 133485508: serine/threonine-protein phosphatase 2B regulatory subunit [K06268]
- mapk8a (133485601): mitogen-activated protein kinase 8 isoform X1 [K04440; EC 2.7.11.24]
- 133485664: calcium/calmodulin-dependent protein kinase type II subunit gamma-like isoform X1 [K04515; EC 2.7.11.17]
- nfatc2a (133485908): nuclear factor of activated T-cells, cytoplasmic 2 isoform X1 [K17332]
- plcb1 (133485980): 1-phosphatidylinositol 4,5-bisphosphate phosphodiesterase beta-1 [K05858; EC 3.1.4.11]
- 133486024: dickkopf 1/2/4 [K02165]
- sfrp5 (133486044): secreted frizzled-related protein 5 [K02222]
- 133486090: uncharacterized protein LOC133486090 isoform X1 [K04496; EC 1.1.1.428]
- wnt8b (133486170): protein Wnt-8b isoform X1 [K00714]
- 133486209: leucine zipper putative tumor suppressor 2 [K26471]
- 133486372: vang-like [K04510]
- tbl1x (133486385): F-box-like/WD repeat-containing protein TBL1X [K04508]
- frzb (133486393): secreted frizzled-related protein 3 [K25481]
- 133486495: protein-serine O-palmitoleoyltransferase porcupine-like [K00181; EC 2.3.1.250]
- lgr6 (133486517): leucine-rich repeat-containing G protein-coupled receptor 6 [K08399]
- wnt6b (133486763): protein Wnt-6 [K00445]
- 133486779: rho-related GTP-binding protein RhoA-C-like [K04513]
- 133486822: frizzled 1/7 [K02432]
- wnt10a (133486945): protein Wnt-10a [K01357]
- gsk3ba (133487061): glycogen synthase kinase-3 beta isoform X1 [K03083; EC 2.7.11.26]
- fzd5 (133487126): frizzled-5 [K02375]
- ccdc88c (133487325): protein Daple isoform X1 [K25811]
- senp2 (133487336): sentrin-specific protease 2 isoform X1 [K03345; EC 3.4.22.68]
- psen1 (133487389): presenilin-1 isoform X1 [K04505; EC 3.4.23.-]
- daam2 (133487494): disheveled-associated activator of morphogenesis 2 isoform X1 [K04512]
- wnt7ab (133487525): wingless-type MMTV integration site family, member 7 [K00572]
- rock2a (133487668): rho-associated protein kinase 2 isoform X1 [K17388; EC 2.7.11.39]
- plcb2 (133488201): 1-phosphatidylinositol 4,5-bisphosphate phosphodiesterase beta-2 isoform X1 [K05858; EC 3.1.4.11]
- 133488496: segment polarity protein dishevelled [K02353]
- 133488582: transcription factor AP-1 [K04448]
- ctnnd2b (133488586): catenin delta-2b isoform X1 [K23491]
- 133488727: protein APCDD1 [K25812]
- vangl2 (133488773): vang-like protein 2 isoform X1 [K04510]
- tbl1xr1b (133488775): F-box-like/WD repeat-containing protein TBL1XR1b isoform X1 [K04508]
- wnt3a (133488826): protein Wnt-3a [K00312]
- prkacbb (133488854): protein kinase, cAMP-dependent, catalytic, beta b isoform X1 [K04345; EC 2.7.11.11]
- cacybp (133488871): calcyclin-binding protein isoform X1 [K04507]
- 133488991: frizzled 5/8 [K02375]
- 133489017: transcription factor 7 [K02620]
- wnt9a (133489195): protein Wnt-9a [K01064]
- chd8 (133489367): chromodomain-helicase-DNA-binding protein 8 isoform X1 [K04494; EC 5.6.2.-]
- nfatc4 (133489505): nuclear factor of activated T-cells, cytoplasmic 4 isoform X1 [K17334]
- wnt5a (133489557): protein Wnt-5a isoform X1 [K00444]
- smad4a (133489798): mothers against decapentaplegic homolog 4a isoform X1 [K04501]
- 133489903: transcription factor 7-like 1 [K04490]
- camk2b2 (133490008): calcium/calmodulin-dependent protein kinase type II subunit beta isoform X1 [K04515; EC 2.7.11.17]
- mapk10 (133490325): mitogen-activated protein kinase 10 isoform X1 [K04440; EC 2.7.11.24]
- apc (133490333): adenomatous polyposis coli protein [K02085]
- ppardb (133490359): peroxisome proliferator-activated receptor delta b isoform X1 [K04504]

Compounds on the reference map, across all species:
Calcium cation

Related pathways:
- MAPK signaling pathway; Cell cycle; p53 signaling pathway; Ubiquitin mediated proteolysis; TGF-beta signaling pathway; Focal adhesion; Adherens junction
